AGORA2 Acetatifactor muris GP69: genome-scale metabolic model of Acetatifactor muris GP69 (version 2.01)
AGORA2 reconstructs the metabolism of human-associated microbes: drafts from KBase/ModelSEED refined with the DEMETER pipeline (Heinken et al. 2023, PMID 36658342).

The model has 1014 reactions, 961 metabolites and 706 genes. Metabolites by compartment: cytosol 865, extracellular space 96.

Subsystems (reactions, genes):
- Glycerophospholipid metabolism: 165, 26
- Exchange/demand reaction: 106, 138
- Transport, extracellular: 100, 72
- Fatty acid synthesis: 98, 13
- Cell wall biosynthesis: 40, 24
- Nucleotide interconversion: 40, 30
- Glycolysis/gluconeogenesis: 27, 25
- Valine, leucine, and isoleucine metabolism: 24, 19
- Pentose phosphate pathway: 19, 29
- Peptide metabolism: 18, 3
- Starch and sucrose metabolism: 18, 10
- Folate metabolism: 18, 11
- Arginine and proline metabolism: 16, 18
- Pyruvate metabolism: 15, 25
- Aminosugar metabolism: 14, 29
- Methionine and cysteine metabolism: 14, 13
- Terpenoid backbone biosynthesis: 14, 11
- Pyrimidine synthesis: 13, 20
- Pentose and glucuronate interconversions: 12, 9
- Ubiquinone and other terpenoid-quinone biosynthesis: 12, 0
- Purine synthesis: 11, 10
- Glycine, serine, alanine, and threonine metabolism: 11, 11
- Pyrimidine catabolism: 11, 10
- Fructose and mannose metabolism: 11, 18
- NAD metabolism: 11, 9
- Histidine metabolism: 10, 12
- Phenylalanine metabolism: 10, 11
- Citric acid cycle: 9, 7
- Butanoate metabolism: 8, 4
- Vitamin B6 metabolism: 8, 8
- Purine catabolism: 8, 5
- Fatty acid oxidation: 8, 4
- Inositol phosphate metabolism: 7, 9
- Vitamin B12 metabolism: 7, 1
- CoA synthesis: 7, 4
- Alanine and aspartate metabolism: 7, 11
- Urea cycle: 6, 5
- Plant polysaccharide degradation: 6, 13
- Biotin metabolism: 5, 5
- Reactions with no subsystem: 5, 9
- Galactose metabolism: 5, 23
- Glutamate metabolism: 5, 9
- Thiamine metabolism: 5, 10
- Propanoate metabolism: 4, 10
- Nucleotide salvage pathway: 4, 3
- Lysine metabolism: 4, 5
- Cholesterol metabolism: 4, 3
- Vitamin B2 metabolism: 4, 6
- Lipopolysaccharide biosynthesis: 4, 6
- Unassigned: 4, 4
- Tyrosine metabolism: 3, 4
- Glutathione metabolism: 2, 3
- Porphyrin and chlorophyll metabolism: 2, 1
- Nucleotide sugar metabolism: 2, 4
- Glyoxylate and dicarboxylate metabolism: 2, 6
- Sulfur metabolism: 2, 2
- ROS detoxification: 2, 3
- Tryptophan metabolism: 1, 1
- Heme synthesis: 1, 1
- tRNA Charging: 1, 1
- Tetrahydrobiopterin metabolism: 1, 1
- Miscellaneous: 1, 0
- Squalene and cholesterol synthesis: 1, 2
- Oxidative phosphorylation: 1, 0